A KEGG organism pathway
Organism: Pandoraea commovens (Prokaryotes > Bacteria > Betaproteobacteria > Pandoraea)
Projected from a reference pathway through KEGG orthologs, so not all of it need apply to this organism.

## Reactions
Chloroacetaldehyde => Chloroacetic acid. Chloroacetaldehyde + NAD+ + H2O <=> Chloroacetic acid + NADH + H+ (R05286, EC 1.2.1.3). Catalysed by aldehyde dehydrogenase (NAD+): NTU39_05995, NTU39_07560, NTU39_12445, NTU39_18820.
Chloroacetic acid => Glycolate. Chloroacetic acid + H2O <=> Glycolate + Hydrochloric acid (R05287, EC 3.8.1.2, 3.8.1.3). Catalysed by 2-haloacid dehalogenase: NTU39_03855; haloacetate dehalogenase: NTU39_12295.
trans-3-Chloro-2-propene-1-ol => trans-3-Chloroallyl aldehyde. trans-3-Chloro-2-propene-1-ol + NAD+ <=> trans-3-Chloroallyl aldehyde + NADH + H+ (R05233, EC 1.1.1.1). Catalysed by S-(hydroxymethyl)glutathione dehydrogenase / alcohol dehydrogenase: NTU39_22690; alcohol dehydrogenase, propanol-preferring: NTU39_13670; alcohol dehydrogenase: yiaY (NTU39_24520).
trans-3-Chloroallyl aldehyde => trans-3-Chloroacrylic acid. trans-3-Chloroallyl aldehyde + H2O <=> trans-3-Chloroacrylic acid + 2 H+ (R05237, EC 1.2.1.3). Catalysed by aldehyde dehydrogenase (NAD+): NTU39_05995, NTU39_07560, NTU39_12445, NTU39_18820.
cis-3-Chloro-2-propene-1-ol => cis-3-Chloroallyl aldehyde. cis-3-Chloro-2-propene-1-ol + NAD+ <=> cis-3-Chloroallyl aldehyde + NADH + H+ (R05234, EC 1.1.1.1). Catalysed by S-(hydroxymethyl)glutathione dehydrogenase / alcohol dehydrogenase: NTU39_22690; alcohol dehydrogenase, propanol-preferring: NTU39_13670; alcohol dehydrogenase: yiaY.
cis-3-Chloroallyl aldehyde => cis-3-Chloroacrylic acid. cis-3-Chloroallyl aldehyde + H2O <=> cis-3-Chloroacrylic acid + 2 H+ (R05238, EC 1.2.1.3). Catalysed by aldehyde dehydrogenase (NAD+): NTU39_05995, NTU39_07560, NTU39_12445, NTU39_18820.

The pathway described above: Chloroalkane and chloroalkene degradation - Pandoraea commovens
KEGG pathway pcom00625
Class: Metabolism > Xenobiotics biodegradation and metabolism
